Beta-alanine biosynthesis in Zea mays

Class: Amino-acid biosynthesis. Proteins placed by automatic annotation (unreviewed entries).

Other members. Genes: B4FZU9, LOC100274265 (A0A804PMT0)
